MapMan bin: Carbohydrate metabolism > nucleotide sugar biosynthesis > nucleotide rhamnose biosynthesis
Species: Secale cereale
Database: MapMan bin assignment (PLAZA 5.0)
Identifier: 3.13.6
Parent bin: Carbohydrate metabolism > nucleotide sugar biosynthesis
Child terms with annotated genes: Carbohydrate metabolism > nucleotide sugar biosynthesis > nucleotide rhamnose biosynthesis > UDP-L-rhamnose synthase (RHM) (2); Carbohydrate metabolism > nucleotide sugar biosynthesis > nucleotide rhamnose biosynthesis > dTDP-rhamnose synthase (NRS-ER) (3)

Carbohydrate metabolism > nucleotide sugar biosynthesis > nucleotide rhamnose biosynthesis > UDP-L-rhamnose synthase (RHM) (2):
- GWHGASIY038577
- GWHGASIY043536

Carbohydrate metabolism > nucleotide sugar biosynthesis > nucleotide rhamnose biosynthesis > dTDP-rhamnose synthase (NRS-ER) (3):
GWHGASIY032686, GWHGASIY032694, GWHGASIY035344
